Organism: Sorghum bicolor
Source: MapMan bin assignment (PLAZA 5.0)

Polypeptide (7):
- Sobic.001G348200
- Sobic.001G348300
- Sobic.001G348400
- Sobic.001G348500
- Sobic.002G228800
- Sobic.007G158000
- Sobic.010G259001

CEP-receptor kinase (3):
LOC8057178, LOC8061009, LOC8071526

MapMan bin: Nutrient uptake > nitrogen assimilation > systemic nitrogen signalling
Identifier: 25.1.1
Parent bin: Nutrient uptake > nitrogen assimilation
Child terms with annotated genes: Nutrient uptake > nitrogen assimilation > systemic nitrogen signalling > signalling polypeptide (CEP) (7); Nutrient uptake > nitrogen assimilation > systemic nitrogen signalling > CEP-receptor kinase (CEPR) (3)
